MapMan bin: Photosynthesis > photophosphorylation > cytochrome b6/f complex > assembly > assembly factor (DAC)
Species: Spirodela polyrhiza
Database: MapMan bin assignment (PLAZA 5.0)
Identifier: 1.1.2.9.6
Parent bin: Photosynthesis > photophosphorylation > cytochrome b6/f complex > assembly

Genes assigned to this bin (1):
- Spipo3G0020000
